Formation of the beta-catenin:TCF transactivating complex

Organism: Sus scrofa
Source: Reactome R-SSC-201722; GO: beta-catenin-TCF complex assembly (GO:1904837)

Inferred computationally, by protein orthology, from the curated human pathway; names of forms and residue numbers follow that pathway's proteins.

PMID: 20951344, 18334222, 21285352, 11713476, 19619488, 11934263, 16751178, 10831834, 19305417, 11136974, 22617422

Parent pathway: TCF dependent signaling in response to WNT

Steps in order:

Step 1. Beta-catenin displaces TLE:HDAC1 from TCF/LEF
Equation: TCF/LEF:TLE:HDAC1 + CTNNB1 → HDAC1 + TLE tetramer + TCF/LEF:CTNNB1
Location: nucleoplasm
Where:
  TCF/LEF:TLE:HDAC1 = complex of TCF/LEF, TLE:HDAC1
  TCF/LEF = any of TCF7L2, LEF1, TCF7, TCF7L1
  TLE:HDAC1 = complex of HDAC1, TLE tetramer
  TLE tetramer = any of TLE1 tetramer, TLE2 tetramer, TLE3 tetramer, TLE4 tetramer
  TLE1 tetramer = complex of 4 TLE1
  TLE2 tetramer = complex of 4 TLE2
  TLE3 tetramer = complex of 4 TLE3
  TLE4 tetramer = complex of 4 TLE4
  TCF/LEF:CTNNB1 = complex of TCF/LEF, CTNNB1
PMID: 9118222, 9751710, 9819412, 10080941, 11136974, 11713476, 11934263, 8757136, 8756721, 10831834, 8955148, 19460168, 15768032, 9488439, 15121853, 10485845
Follows, from another pathway: Beta-catenin translocates to the nucleus (in TCF dependent signaling in response to WNT)
Leads to: step 2, step 6, step 5, step 7, step 8
Leads on, in another pathway, to: TCF:Beta-catenin binds SOX proteins (in Deactivation of the beta-catenin transactivating complex); XIAP binds TLE (in Deactivation of the beta-catenin transactivating complex)

Step 2. Beta-catenin:TCF associates with BCL9 and PYGO
Equation: PYGO1 + TCF/LEF:CTNNB1 + BCL9 → TCF/LEF:CTNNB1:BCL9:PYGO
Location: nucleoplasm
Where:
  BCL9 = any of BCL9, BCL9L
  TCF/LEF:CTNNB1:BCL9:PYGO = complex of PYGO1, TCF/LEF, BCL9, CTNNB1
PMID: 22186018, 12163411, 9490669, 11988739, 16005293, 17425782, 18347063, 17428831, 15294866, 18404694, 19493659, 18498752, 16169192, 16510874, 17458864, 22617422, 22190459, 11955446, 17052462, 19487454
Leads to: step 3

Step 3. Recruitment of MLL2 methyltransferase complex
Equation: MLL2 complex:MEN1 + TCF/LEF:CTNNB1:BCL9:PYGO → TCF/LEF:CTNNB1:BCL9:PYGO:MLL2:MEN1 complex
Location: nucleoplasm
Where:
  MLL2 complex:MEN1 = complex of MLL2 complex, MEN1
  MLL2 complex = complex of WRAD complex, KMT2B dimer
  WRAD complex = complex of ASH2L, Ghost homologue of DPY30, RBBP5, WDR5
  KMT2B dimer = complex of KMT2B(2-2062), KMT2B(2063-2715)
  TCF/LEF:CTNNB1:BCL9:PYGO:MLL2:MEN1 complex = complex of MLL2 complex:MEN1, PYGO1, TCF/LEF, BCL9, CTNNB1
PMID: 16756492, 16510874
Leads to: step 4

Step 4. MLL2 complex trimethylates H3K4 at the MYC gene
Equation: MYC gene: H2B K121ub nucleosome + 6 SAM → 6 SAH + MYC gene:H2B K121ub H3K4me3 nucleosome
Location: nucleoplasm
Catalyst: TCF/LEF:CTNNB1:BCL9:PYGO:MLL2:MEN1 complex, histone H3K4 methyltransferase activity (active unit: KMT2B dimer)
Where:
  MYC gene: H2B K121ub nucleosome = complex of Ghost homologue of MYC gene, Nucleosome with H2BK121ub
  Nucleosome with H2BK121ub = complex of 2 HIST1H4 (H4C11), 2 Histone H2B K121ub, 2 Histone H2A, 2 Histone H3
  Histone H2B K121ub = any of Homologues of Ub-121-HIST3H2BB, Ub-122-HIST1H2BA homologue A0A8W4FCQ5, H2BC5 {ubiquitinylated lysine at 121}, H2BC9 (H2BC8) {ubiquitinylated lysine at 121}, LOC100155267 {ubiquitinylated lysine at 121}, Ub-121-HIST1H2BH homologue H2BC12, Ub-121-HIST1H2BJ homologue H2BC21
  Homologues of Ub-121-HIST3H2BB = any of Ub-121-HIST3H2BB homologue H2BC26, Ub-121-HIST3H2BB homologue H2BC11
  Ub-121-HIST3H2BB homologue H2BC26: with ubiquitinylated lysine at 121
  Ub-121-HIST3H2BB homologue H2BC11: with ubiquitinylated lysine at 121
  Ub-122-HIST1H2BA homologue A0A8W4FCQ5: with ubiquitinylated lysine at 122
  Ub-121-HIST1H2BH homologue H2BC12: with ubiquitinylated lysine at 121
  Ub-121-HIST1H2BJ homologue H2BC21: with ubiquitinylated lysine at 121
  Histone H2A = any of H2AB3 (H2AB2), H2AC4 (H2AC8), HIST1H2AJ homologue H2AC14, H2AC6, HIST2H2AA3 homologue H2AC18, HIST2H2AC homologue H2AC20, H2AJ, H2AZ2, H2AX
  Histone H3 = any of H3C15 (H3C14)(1-136), H3-3A, HIST1H3E (H3C4)
  SAM = S-adenosyl-L-methionine zwitterion
  SAH = S-adenosyl-L-homocysteine zwitterion
  MYC gene:H2B K121ub H3K4me3 nucleosome = complex of Nucleosome with H2BK121ub and H3K4me3, Ghost homologue of MYC gene
  Nucleosome with H2BK121ub and H3K4me3 = complex of 2 HIST1H4 (H4C11), 2 Histone H2B K121ub, 2 Histone H2A, 2 H3K4me3
  H3K4me3 = any of HIST1H3E (H3C4) {N6,N6,N6-trimethyl-L-lysine at 5}, H3C15 (H3C14)(2-136) {N6,N6,N6-trimethyl-L-lysine at 5}, Me3K5-H3F3A (H3-3A)
  Me3K5-H3F3A (H3-3A): with N6,N6,N6-trimethyl-L-lysine at 5
PMID: 16756492, 16510874

Step 5. Beta-catenin recruits SMARCA4
Equation: SMARCA4 + TCF/LEF:CTNNB1 + TERT → TCF/LEF:CTNNB1:SMARCA4:TERT
Location: nucleoplasm
Where:
  TCF/LEF:CTNNB1:SMARCA4:TERT = complex of SMARCA4, TCF/LEF:CTNNB1, TERT
PMID: 19571879, 21654818, 11532957

Step 6. Beta-catenin recruits CDC73 and LEO1
Equation: LEO1 + TCF/LEF:CTNNB1 + CDC73 → TCF/LEF:CTNNB1:PAF1-like complex
Location: nucleoplasm
Where:
  TCF/LEF:CTNNB1:PAF1-like complex = complex of LEO1, TCF/LEF:CTNNB1, CDC73
PMID: 21726809, 16630820, 19148484, 22982193

Step 7. Beta-catenin recruits TRRAP/KAT5 HAT components
Equation: KAT5 + RUVBL1 + TRRAP + TCF/LEF:CTNNB1 → TCF/LEF:CTNNB1:RUVBL1:TRRAP:KAT5
Location: nucleoplasm
Where:
  TCF/LEF:CTNNB1:RUVBL1:TRRAP:KAT5 = complex of KAT5, RUVBL1, TRRAP, TCF/LEF:CTNNB1
PMID: 9843967, 15829968, 16510874, 14695187, 11080158

Step 8. Beta-catenin recruits CBP/p300
Equation: CBP/p300 + TCF/LEF:CTNNB1 → TCF/LEF:CTNNB1:CBP/p300
Location: nucleoplasm
Where:
  CBP/p300 = any of CREBBP, EP300
  TCF/LEF:CTNNB1:CBP/p300 = complex of CBP/p300, TCF/LEF:CTNNB1
PMID: 10775268, 10769018, 18160704, 11973335, 11050151, 15060161

Members (48): A0A8W4FCQ5, ASH2L, BCL9, BCL9L, CDC73, CREBBP, CTNNB1, EP300, H2AB2, H2AC14, H2AC18, H2AC20, H2AC6, H2AC8, H2AJ, H2AX, H2AZ2, H2BC11, H2BC12, H2BC21, H2BC26, H2BC5, H2BC8, H3-3A, H3C14, H3C4, H4C11, HDAC1, KAT5, KMT2B, LEF1, LEO1, LOC100155267, MEN1, PYGO1, RBBP5, RUVBL1, SMARCA4, TCF7, TCF7L1, TCF7L2, TERT, TLE1, TLE2, TLE3, TLE4, TRRAP, WDR5